AGORA2 Collinsella aerofaciens ERR2230145: Alanine and aspartate metabolism
Organism: Collinsella aerofaciens ERR2230145
6 reactions and 10 genes.

reaction | equation | compartment | EC | gene rule | PMID
Alanine Racemase | L-alanine <=> D-alanine | cytosol | 5.1.1.1 | ERR2230145.contigs.RAST.CDS.151 | -
D-alanine--D-alanine ligase (EC 6.3.2.4) | 2 D-alanine + ATP => ADP + D-Alanyl-D-alanine + H+ + phosphate | cytosol | 6.3.2.4 | - | -
Argininosuccinate Synthase | L-aspartate + ATP + L-citrulline => AMP + N(omega)-(L-Arginino)succinate + H+ + Diphosphate | cytosol | 6.3.4.5 | ERR2230145.contigs.RAST.CDS.933 | -
Argininosuccinate Lyase | N(omega)-(L-Arginino)succinate <=> L-arginine + Fumarate | cytosol | 4.3.2.1 | ERR2230145.contigs.RAST.CDS.935 | -
Asparagine Synthase (Glutamine-Hydrolysing) | L-aspartate + ATP + L-glutamine + H2O => AMP + L-asparagine + L-glutamate + H+ + Diphosphate | cytosol | 6.3.5.4 | ERR2230145.contigs.RAST.CDS.1886 | -
Aspartate Transaminase | 2-Oxoglutarate + L-aspartate <=> L-glutamate + Oxaloacetate | cytosol | 2.6.1.1 | ERR2230145.contigs.RAST.CDS.1390 or ERR2230145.contigs.RAST.CDS.59 or ERR2230145.contigs.RAST.CDS.430 or ERR2230145.contigs.RAST.CDS.248 or ERR2230145.contigs.RAST.CDS.1019 or ERR2230145.contigs.RAST.CDS.1824 | -

Genes: ERR2230145.contigs.RAST.CDS.151, ERR2230145.contigs.RAST.CDS.935, ERR2230145.contigs.RAST.CDS.933, ERR2230145.contigs.RAST.CDS.1886, ERR2230145.contigs.RAST.CDS.1390, ERR2230145.contigs.RAST.CDS.59, ERR2230145.contigs.RAST.CDS.430, ERR2230145.contigs.RAST.CDS.248, ERR2230145.contigs.RAST.CDS.1019, ERR2230145.contigs.RAST.CDS.1824